A KEGG organism pathway
Organism: Acetobacter sp. JWB (Prokaryotes > Bacteria > Alphaproteobacteria > Acetobacter)
Derived from the reference map by orthology, which does not show that the pathway is active here.

Reactions:
L-Glutamate => L-Glutamyl 5-phosphate. ATP + L-Glutamate <=> ADP + L-Glutamyl 5-phosphate (R00239, EC 2.7.2.11). Catalysed by glutamate 5-kinase: DS739_09585.
L-Glutamyl 5-phosphate => L-Glutamate 5-semialdehyde. L-Glutamate 5-semialdehyde + Orthophosphate + NADP+ <=> L-Glutamyl 5-phosphate + NADPH + H+ (R03313, EC 1.2.1.41). Catalysed by glutamate-5-semialdehyde dehydrogenase: DS739_02020.

Compounds on the reference map, across all species:
CoA; L-Glutamate; Malonyl-CoA; L-Proline; Pantetheine; Pantetheine 4'-phosphate; L-Glutamate 5-semialdehyde; L-Glutamyl 5-phosphate; (S)-1-Pyrroline-5-carboxylate; Thienamycin; (5R)-Carbapen-2-em-3-carboxylate; Epithienamycin E; (2S,5S)-trans-Carboxymethylproline; (3S,5S)-Carbapenam-3-carboxylic acid; 8-Dehydroxythienamycin; Northienamycin; PS-5; OA-6129 B1; OA-6129 B2; N-Acetylthienamycin; Epithienamycin F; OA-6129 A; OA-6129 C; MM 4550; Deacetylepithienamycin F; C20818; C20819; 2,3-Dihydrothienamycin; C20821; C20822; C20823; (2R,3R,5R)-2-(S-Pantetheinyl)-carbapenam-3-carboxylate; (2R,3R,5S,6R)-6-(Methyl)-2-(S-pantetheinyl)-carbapenam-3-carboxylate; (2R,3R,5S,6R)-6-(Ethyl)-2-(S-pantetheinyl)-carbapenam-3-carboxylate; C23073

The pathway described above: Carbapenem biosynthesis - Acetobacter sp. JWB
KEGG pathway acet00332
Class: Metabolism > Biosynthesis of other secondary metabolites

Carbapenems are broad-spectrum beta-lactam antibiotics, which are often considered as the antibiotics of last resort. A naturally occurring carbapenem, thienamycin, was first discovered in Streptomyces cattleya. This diagram shows how a simple carbapenem, carbapenem-3-carboxylate, is synthesized from malonyl-CoA and pyrroline-5-carboxylate. For structurally complex carbapenems, such as thienamycin, olivanic acid, epi-thienamycin and carbapenems of the OA-6129 group, uncertainty remains about the mechanism and timing for the inversion of the C-5 carbapenam bridgehead, the desaturation of the C-2/C-3 bond and the attachment of the C-2 and C-6 side chains.

Related pathways:
Arginine and proline metabolism
